Fatty acid biosynthesis - Ceratosolen solmsi marchali (fig wasp)
KEGG pathway csol00061
Organism: Ceratosolen solmsi marchali (fig wasp) (Eukaryotes > Animals > Insects > Hymenoptera)
Genes are placed on KEGG's reference pathway by orthology. The organism may not use every step.
Class: Metabolism > Lipid metabolism

Fatty acid biosynthesis, elongation (module M00083, complete in this genome):
1. Acetyl-[acyl-carrier protein] + Malonyl-[acyl-carrier protein] => Acetoacetyl-[acp]. Acetyl-[acyl-carrier protein] + Malonyl-[acyl-carrier protein] <=> Acetoacetyl-[acp] + CO2 + Acyl-carrier protein (R04355, EC 2.3.1.179, 2.3.1.85). Catalysed by fatty acid synthase, animal type: FASN1 (105363109), 105361728, 105366359, 105366362; 3-oxoacyl-[acyl-carrier-protein] synthase II: 105366504.
2. Acetoacetyl-[acp] <=> (3R)-3-Hydroxybutanoyl-[acyl-carrier protein]. (3R)-3-Hydroxybutanoyl-[acyl-carrier protein] + NADP+ <=> Acetoacetyl-[acp] + NADPH + H+ (R04533, EC 2.3.1.85). Catalysed by fatty acid synthase, animal type: FASN1, 105361728, 105366359, 105366362.
3. (3R)-3-Hydroxybutanoyl-[acyl-carrier protein] <=> But-2-enoyl-[acyl-carrier protein]. (3R)-3-Hydroxybutanoyl-[acyl-carrier protein] <=> But-2-enoyl-[acyl-carrier protein] + H2O (R04428, EC 2.3.1.85, 4.2.1.-). Catalysed by fatty acid synthase, animal type: FASN1, 105361728, 105366359, 105366362; 3-hydroxyacyl-thioester dehydratase, animal type: 105366205.
4. But-2-enoyl-[acyl-carrier protein] <=> Butyryl-[acp]. Butyryl-[acp] + NADP+ <=> But-2-enoyl-[acyl-carrier protein] + NADPH + H+ (R04430, EC 2.3.1.85, 1.3.1.-). Catalysed by fatty acid synthase, animal type: FASN1, 105361728, 105366359, 105366362; mitochondrial enoyl-[acyl-carrier protein] reductase / trans-2-enoyl-CoA reductase: 105359906.
5. Butyryl-[acp] + Malonyl-[acyl-carrier protein] => 3-Oxohexanoyl-[acp]. Butyryl-[acp] + Malonyl-[acyl-carrier protein] <=> 3-Oxohexanoyl-[acp] + CO2 + Acyl-carrier protein (R04952, EC 2.3.1.179, 2.3.1.85). Catalysed by fatty acid synthase, animal type: FASN1, 105361728, 105366359, 105366362; 3-oxoacyl-[acyl-carrier-protein] synthase II: 105366504.
6. 3-Oxohexanoyl-[acp] <=> (3R)-3-Hydroxyhexanoyl-[acyl-carrier protein]. (3R)-3-Hydroxyhexanoyl-[acyl-carrier protein] + NADP+ <=> 3-Oxohexanoyl-[acp] + NADPH + H+ (R04953, EC 2.3.1.85). Catalysed by fatty acid synthase, animal type: FASN1, 105361728, 105366359, 105366362.
7. (3R)-3-Hydroxyhexanoyl-[acyl-carrier protein] <=> trans-Hex-2-enoyl-[acp]. (3R)-3-Hydroxyhexanoyl-[acyl-carrier protein] <=> trans-Hex-2-enoyl-[acp] + H2O (R04954, EC 2.3.1.85, 4.2.1.-). Catalysed by fatty acid synthase, animal type: FASN1, 105361728, 105366359, 105366362; 3-hydroxyacyl-thioester dehydratase, animal type: 105366205.
8. trans-Hex-2-enoyl-[acp] <=> Hexanoyl-[acp]. Hexanoyl-[acp] + NADP+ <=> trans-Hex-2-enoyl-[acp] + NADPH + H+ (R04956, EC 2.3.1.85, 1.3.1.-). Catalysed by fatty acid synthase, animal type: FASN1, 105361728, 105366359, 105366362; mitochondrial enoyl-[acyl-carrier protein] reductase / trans-2-enoyl-CoA reductase: 105359906.
9. Hexanoyl-[acp] + Malonyl-[acyl-carrier protein] => 3-Oxooctanoyl-[acp]. Hexanoyl-[acp] + Malonyl-[acyl-carrier protein] <=> 3-Oxooctanoyl-[acp] + CO2 + Acyl-carrier protein (R04957, EC 2.3.1.179, 2.3.1.85). Catalysed by fatty acid synthase, animal type: FASN1, 105361728, 105366359, 105366362; 3-oxoacyl-[acyl-carrier-protein] synthase II: 105366504.
10. 3-Oxooctanoyl-[acp] <=> (3R)-3-Hydroxyoctanoyl-[acyl-carrier protein]. (3R)-3-Hydroxyoctanoyl-[acyl-carrier protein] + NADP+ <=> 3-Oxooctanoyl-[acp] + NADPH + H+ (R04536, EC 2.3.1.85). Catalysed by fatty acid synthase, animal type: FASN1, 105361728, 105366359, 105366362.
11. (3R)-3-Hydroxyoctanoyl-[acyl-carrier protein] <=> trans-Oct-2-enoyl-[acp]. (3R)-3-Hydroxyoctanoyl-[acyl-carrier protein] <=> trans-Oct-2-enoyl-[acp] + H2O (R04537, EC 2.3.1.85, 4.2.1.-). Catalysed by fatty acid synthase, animal type: FASN1, 105361728, 105366359, 105366362; 3-hydroxyacyl-thioester dehydratase, animal type: 105366205.
12. trans-Oct-2-enoyl-[acp] <=> Octanoyl-[acp]. Octanoyl-[acp] + NADP+ <=> trans-Oct-2-enoyl-[acp] + NADPH + H+ (R04959, EC 2.3.1.85, 1.3.1.-). Catalysed by fatty acid synthase, animal type: FASN1, 105361728, 105366359, 105366362; mitochondrial enoyl-[acyl-carrier protein] reductase / trans-2-enoyl-CoA reductase: 105359906.
13. Octanoyl-[acp] + Malonyl-[acyl-carrier protein] => 3-Oxodecanoyl-[acp]. Octanoyl-[acp] + Malonyl-[acyl-carrier protein] <=> 3-Oxodecanoyl-[acp] + CO2 + Acyl-carrier protein (R04960, EC 2.3.1.179, 2.3.1.85). Catalysed by fatty acid synthase, animal type: FASN1, 105361728, 105366359, 105366362; 3-oxoacyl-[acyl-carrier-protein] synthase II: 105366504.
14. 3-Oxodecanoyl-[acp] <=> (3R)-3-Hydroxydecanoyl-[acyl-carrier protein]. (3R)-3-Hydroxydecanoyl-[acyl-carrier protein] + NADP+ <=> 3-Oxodecanoyl-[acp] + NADPH (R04534, EC 2.3.1.85). Catalysed by fatty acid synthase, animal type: FASN1, 105361728, 105366359, 105366362.
15. (3R)-3-Hydroxydecanoyl-[acyl-carrier protein] <=> trans-Dec-2-enoyl-[acp]. (3R)-3-Hydroxydecanoyl-[acyl-carrier protein] <=> trans-Dec-2-enoyl-[acp] + H2O (R04535, EC 2.3.1.85, 4.2.1.-). Catalysed by fatty acid synthase, animal type: FASN1, 105361728, 105366359, 105366362; 3-hydroxyacyl-thioester dehydratase, animal type: 105366205.
16. trans-Dec-2-enoyl-[acp] <=> Decanoyl-[acp]. Decanoyl-[acp] + NADP+ <=> trans-Dec-2-enoyl-[acp] + NADPH + H+ (R04962, EC 2.3.1.85, 1.3.1.-). Catalysed by fatty acid synthase, animal type: FASN1, 105361728, 105366359, 105366362; mitochondrial enoyl-[acyl-carrier protein] reductase / trans-2-enoyl-CoA reductase: 105359906.
17. Decanoyl-[acp] + Malonyl-[acyl-carrier protein] => 3-Oxododecanoyl-[acp]. Decanoyl-[acp] + Malonyl-[acyl-carrier protein] <=> 3-Oxododecanoyl-[acp] + CO2 + Acyl-carrier protein (R04963, EC 2.3.1.179, 2.3.1.85). Catalysed by fatty acid synthase, animal type: FASN1, 105361728, 105366359, 105366362; 3-oxoacyl-[acyl-carrier-protein] synthase II: 105366504.
18. 3-Oxododecanoyl-[acp] <=> (3R)-3-Hydroxydodecanoyl-[acyl-carrier protein]. (3R)-3-Hydroxydodecanoyl-[acyl-carrier protein] + NADP+ <=> 3-Oxododecanoyl-[acp] + NADPH + H+ (R04964, EC 2.3.1.85). Catalysed by fatty acid synthase, animal type: FASN1, 105361728, 105366359, 105366362.
19. (3R)-3-Hydroxydodecanoyl-[acyl-carrier protein] <=> trans-Dodec-2-enoyl-[acp]. (3R)-3-Hydroxydodecanoyl-[acyl-carrier protein] <=> trans-Dodec-2-enoyl-[acp] + H2O (R04965, EC 2.3.1.85, 4.2.1.-). Catalysed by fatty acid synthase, animal type: FASN1, 105361728, 105366359, 105366362; 3-hydroxyacyl-thioester dehydratase, animal type: 105366205.
20. trans-Dodec-2-enoyl-[acp] <=> Dodecanoyl-[acyl-carrier protein]. Dodecanoyl-[acyl-carrier protein] + NADP+ <=> trans-Dodec-2-enoyl-[acp] + NADPH + H+ (R04725, EC 2.3.1.85, 1.3.1.-). Catalysed by fatty acid synthase, animal type: FASN1, 105361728, 105366359, 105366362; mitochondrial enoyl-[acyl-carrier protein] reductase / trans-2-enoyl-CoA reductase: 105359906.
21. Dodecanoyl-[acyl-carrier protein] + Malonyl-[acyl-carrier protein] => 3-Oxotetradecanoyl-[acp]. Dodecanoyl-[acyl-carrier protein] + Malonyl-[acyl-carrier protein] <=> 3-Oxotetradecanoyl-[acp] + CO2 + Acyl-carrier protein (R04726, EC 2.3.1.179, 2.3.1.85). Catalysed by fatty acid synthase, animal type: FASN1, 105361728, 105366359, 105366362; 3-oxoacyl-[acyl-carrier-protein] synthase II: 105366504.
22. 3-Oxotetradecanoyl-[acp] <=> (3R)-3-Hydroxytetradecanoyl-[acyl-carrier protein]. (3R)-3-Hydroxytetradecanoyl-[acyl-carrier protein] + NADP+ <=> 3-Oxotetradecanoyl-[acp] + NADPH + H+ (R04566, EC 2.3.1.85). Catalysed by fatty acid synthase, animal type: FASN1, 105361728, 105366359, 105366362.
23. (3R)-3-Hydroxytetradecanoyl-[acyl-carrier protein] <=> trans-Tetradec-2-enoyl-[acp]. (3R)-3-Hydroxytetradecanoyl-[acyl-carrier protein] <=> trans-Tetradec-2-enoyl-[acp] + H2O (R04568, EC 2.3.1.85, 4.2.1.-). Catalysed by fatty acid synthase, animal type: FASN1, 105361728, 105366359, 105366362; 3-hydroxyacyl-thioester dehydratase, animal type: 105366205.
24. trans-Tetradec-2-enoyl-[acp] <=> Tetradecanoyl-[acp]. Tetradecanoyl-[acp] + NADP+ <=> trans-Tetradec-2-enoyl-[acp] + NADPH + H+ (R04967, EC 2.3.1.85, 1.3.1.-). Catalysed by fatty acid synthase, animal type: FASN1, 105361728, 105366359, 105366362; mitochondrial enoyl-[acyl-carrier protein] reductase / trans-2-enoyl-CoA reductase: 105359906.
25. Tetradecanoyl-[acp] + Malonyl-[acyl-carrier protein] => 3-Oxohexadecanoyl-[acp]. Tetradecanoyl-[acp] + Malonyl-[acyl-carrier protein] <=> 3-Oxohexadecanoyl-[acp] + CO2 + Acyl-carrier protein (R04968, EC 2.3.1.179, 2.3.1.85). Catalysed by fatty acid synthase, animal type: FASN1, 105361728, 105366359, 105366362; 3-oxoacyl-[acyl-carrier-protein] synthase II: 105366504.
26. 3-Oxohexadecanoyl-[acp] <=> (3R)-3-Hydroxypalmitoyl-[acyl-carrier protein]. (3R)-3-Hydroxypalmitoyl-[acyl-carrier protein] + NADP+ <=> 3-Oxohexadecanoyl-[acp] + NADPH + H+ (R04543, EC 2.3.1.85). Catalysed by fatty acid synthase, animal type: FASN1, 105361728, 105366359, 105366362.
27. (3R)-3-Hydroxypalmitoyl-[acyl-carrier protein] <=> trans-Hexadec-2-enoyl-[acp]. (3R)-3-Hydroxypalmitoyl-[acyl-carrier protein] <=> trans-Hexadec-2-enoyl-[acp] + H2O (R04544, EC 2.3.1.85, 4.2.1.-). Catalysed by fatty acid synthase, animal type: FASN1, 105361728, 105366359, 105366362; 3-hydroxyacyl-thioester dehydratase, animal type: 105366205.
28. trans-Hexadec-2-enoyl-[acp] <=> Hexadecanoyl-[acp]. Hexadecanoyl-[acp] + NADP+ <=> trans-Hexadec-2-enoyl-[acp] + NADPH + H+ (R04970, EC 2.3.1.85, 1.3.1.-). Catalysed by fatty acid synthase, animal type: FASN1, 105361728, 105366359, 105366362; mitochondrial enoyl-[acyl-carrier protein] reductase / trans-2-enoyl-CoA reductase: 105359906.

Fatty acid biosynthesis, initiation (module M00082, complete in this genome):
1. Acetyl-CoA <=> Malonyl-CoA. ATP + Acetyl-CoA + HCO3- <=> ADP + Orthophosphate + Malonyl-CoA (R00742, EC 6.4.1.2). Catalysed by acetyl-CoA carboxylase / biotin carboxylase 1: ACC (105363144).
2. Malonyl-CoA => Malonyl-[acyl-carrier protein]. Malonyl-CoA + Acyl-carrier protein <=> CoA + Malonyl-[acyl-carrier protein] (R01626, EC 2.3.1.39, 2.3.1.85). Catalysed by [acyl-carrier-protein] S-malonyltransferase: beg (105361606); fatty acid synthase, animal type: FASN1, 105361728, 105366359, 105366362.
3. From the substrate of step 1: Acetyl-CoA => Acetyl-[acyl-carrier protein]. Acetyl-CoA + Acyl-carrier protein <=> CoA + Acetyl-[acyl-carrier protein] (R01624, EC 2.3.1.85). Catalysed by fatty acid synthase, animal type: FASN1, 105361728, 105366359, 105366362.
4. Acetyl-[acyl-carrier protein] + Malonyl-[acyl-carrier protein] => Acetoacetyl-[acp]. Reaction R04355 (FASN1, 105361728, 105366359, 105366362, 105366504), as in step 1 of module M00083.

Further reactions:
Hexadecanoic acid => Palmitoyl-CoA. ATP + Hexadecanoic acid + CoA <=> AMP + Palmitoyl-CoA + Diphosphate (R01280, EC 6.2.1.3). Catalysed by long-chain-fatty-acid---CoA ligase: 105366547, Acsl (105362788); long-chain-fatty-acid---CoA ligase: bgm (105363918).
Acyl-[acyl-carrier protein] + Malonyl-[acyl-carrier protein] => 3-Oxoacyl-[acyl-carrier protein]. Acyl-[acyl-carrier protein] + Malonyl-[acyl-carrier protein] <=> 3-Oxoacyl-[acyl-carrier protein] + CO2 + Acyl-carrier protein (R02768, EC 2.3.1.179). Catalysed by 3-oxoacyl-[acyl-carrier-protein] synthase II: 105366504.
(3R)-3-Hydroxyacyl-[acyl-carrier protein] <=> trans-2,3-Dehydroacyl-[acyl-carrier protein]. (3R)-3-Hydroxyacyl-[acyl-carrier protein] <=> trans-2,3-Dehydroacyl-[acyl-carrier protein] + H2O (R10208, EC 4.2.1.-). Catalysed by 3-hydroxyacyl-thioester dehydratase, animal type: 105366205.
trans-2,3-Dehydroacyl-[acyl-carrier protein] <=> Acyl-[acyl-carrier protein]. Acyl-[acyl-carrier protein] + NADP+ <=> trans-2,3-Dehydroacyl-[acyl-carrier protein] + NADPH + H+ (R01404, EC 1.3.1.-). Catalysed by fatty acid synthase, animal type: FASN1, 105361728, 105366359, 105366362; mitochondrial enoyl-[acyl-carrier protein] reductase / trans-2-enoyl-CoA reductase: 105359906.
Hexadecanoyl-[acp] + Malonyl-[acyl-carrier protein] => 3-Oxostearoyl-[acp]. Hexadecanoyl-[acp] + Malonyl-[acyl-carrier protein] <=> 3-Oxostearoyl-[acp] + Acyl-carrier protein + CO2 (R07762, EC 2.3.1.179). Catalysed by 3-oxoacyl-[acyl-carrier-protein] synthase II: 105366504.
Tetradecanoyl-[acp] => Tetradecanoic acid. Tetradecanoyl-[acp] + H2O <=> Acyl-carrier protein + Tetradecanoic acid (R08159, EC 3.1.2.14). Catalysed by fatty acid synthase, animal type: FASN1, 105361728, 105366359, 105366362.
Hexadecanoyl-[acp] => Hexadecanoic acid. Hexadecanoyl-[acp] + H2O <=> Acyl-carrier protein + Hexadecanoic acid (R01706, EC 2.3.1.85). Catalysed by fatty acid synthase, animal type: FASN1, 105361728, 105366359, 105366362.
Malonyl-CoA + Acetyl-CoA => Long-chain fatty acid. Acetyl-CoA + n Malonyl-CoA + 2n NADPH + 2n H+ <=> Long-chain fatty acid + n CO2 + 2n NADP+ + (n+1) CoA + n H2O (R05188, EC 2.3.1.85). Catalysed by fatty acid synthase, animal type: FASN1, 105361728, 105366359, 105366362.
Long-chain fatty acid => Long-chain acyl-CoA. ATP + Long-chain fatty acid + CoA <=> AMP + Diphosphate + Long-chain acyl-CoA (R00390, EC 6.2.1.3). Catalysed by long-chain-fatty-acid---CoA ligase: 105366547, Acsl; long-chain-fatty-acid---CoA ligase: bgm.
Malonate => Malonyl-CoA. ATP + Malonate + CoA <=> AMP + Diphosphate + Malonyl-CoA (R12300, EC 6.2.1.76, 6.2.1.-). Catalysed by malonyl-CoA/methylmalonyl-CoA synthetase: 105363664.

Other genes on the map:
ND-ACP (105359644): acyl carrier protein, mitochondrial [K03955]
105368962: LOW QUALITY PROTEIN: estradiol 17-beta-dehydrogenase 8-like [K13370; EC 1.1.1.62, 1.1.1.239]

Modules complete in this genome:
beta-Oxidation, acyl-CoA synthesis (M00086)
Fatty acid biosynthesis, initiation (M00082)
Fatty acid biosynthesis, elongation (M00083)
